Reactions with no subsystem in Schizosaccharomyces pombe (part 11 of 19)
Subsystem of ecModel_batch_improved (Yeast-Species-GEMs, ec_Schizosaccharomyces_pombe_GEM), a genome-scale metabolic model of Schizosaccharomyces pombe. It holds 3791 reactions and 848 genes.

2060. draw_prot_P78827
   45.1883 prot_pool => prot_P78827  (cytoplasm)
   Genes: ILV5_SCHPO

2061. draw_prot_P78854
   67.1178 prot_pool => prot_P78854  (cytoplasm)
   Genes: PLB1_SCHPO

2062. draw_prot_P78870
   40.444 prot_pool => prot_P78870  (cytoplasm)
   Genes: FADH1_SCHPO

2063. draw_prot_P78875
   93.8767 prot_pool => prot_P78875  (cytoplasm)
   Genes: TPP1_SCHPO

2064. draw_prot_P78898
   51.547 prot_pool => prot_P78898  (cytoplasm)
   Genes: TGCE2_SCHPO

2065. draw_prot_P78917
   60.8833 prot_pool => prot_P78917  (cytoplasm)
   Genes: G6PI_SCHPO

2066. draw_prot_P78937
   54.754 prot_pool => prot_P78937  (cytoplasm)
   Genes: MET3_SCHPO

2067. draw_prot_P78958
   35.8694 prot_pool => prot_P78958  (cytoplasm)
   Genes: G3P1_SCHPO

2068. draw_prot_P78965
   49.9989 prot_pool => prot_P78965  (cytoplasm)
   Genes: GSHR_SCHPO

2069. draw_prot_P78974
   36.1205 prot_pool => prot_P78974  (cytoplasm)
   Genes: HEM2_SCHPO

2070. draw_prot_P79010
   18.1615 prot_pool => prot_P79010  (cytoplasm)
   Genes: COX4_SCHPO

2071. draw_prot_P79081
   19.1487 prot_pool => prot_P79081  (cytoplasm)
   Genes: ATS1_SCHPO

2072. draw_prot_P87014
   26.5047 prot_pool => prot_P87014  (cytoplasm)
   Genes: MAM4_SCHPO

2073. draw_prot_P87056
   41.809 prot_pool => prot_P87056  (cytoplasm)
   Genes: YDJ8_SCHPO

2074. draw_prot_P87113
   24.6711 prot_pool => prot_P87113  (cytoplasm)
   Genes: ERG2_SCHPO

2075. draw_prot_P87127
   32.855 prot_pool => prot_P87127  (cytoplasm)
   Genes: ATP11_SCHPO

2076. draw_prot_P87131
   43.0858 prot_pool => prot_P87131  (cytoplasm)
   Genes: CYSKL_SCHPO

2077. draw_prot_P87144
   80.1371 prot_pool => prot_P87144  (cytoplasm)
   Genes: SYTC_SCHPO

2078. draw_prot_P87145
   92.4521 prot_pool => prot_P87145  (cytoplasm)
   Genes: VAC14_SCHPO

2079. PI 3,5-P2 phosphatase (1-16:0, 2-16:1), vacuolar membrane (No1)
   H2O [vacuolar membrane] + 1-phosphatidyl-1D-myo-inositol 3,5-bisphosphate (1-16:0, 2-16:1) [vacuolar membrane] + 2.5253e-05 prot_P87145 [cytoplasm] + 2.5253e-05 prot_Q7Z9H9 [cytoplasm] => phosphate [vacuolar membrane] + 1-phosphatidyl-1D-myo-inositol 3-phosphate (1-16:0, 2-16:1) [vacuolar membrane]
   Genes: VAC14_SCHPO and FIG4_SCHPO

2080. 1-phosphatidyl-1D-myo-inositol 3-phosphate (1-16:0, 2-16:1) transport, vacuolar membrane-ER membrane
   1-phosphatidyl-1D-myo-inositol 3-phosphate (1-16:0, 2-16:1) [vacuolar membrane] => 1-phosphatidyl-1D-myo-inositol 3-phosphate (1-16:0, 2-16:1) [endoplasmic reticulum membrane]

2081. 1-phosphatidyl-1D-myo-inositol 3-phosphate (1-16:0, 2-16:1) transport, vacuolar membrane-ER membrane (reversible)
   1-phosphatidyl-1D-myo-inositol 3-phosphate (1-16:0, 2-16:1) [endoplasmic reticulum membrane] => 1-phosphatidyl-1D-myo-inositol 3-phosphate (1-16:0, 2-16:1) [vacuolar membrane]

2082. 1-phosphatidyl-1D-myo-inositol 3-phosphate (1-16:0, 2-16:1) transport, vacuolar membrane-Golgi membrane
   1-phosphatidyl-1D-myo-inositol 3-phosphate (1-16:0, 2-16:1) [vacuolar membrane] => 1-phosphatidyl-1D-myo-inositol 3-phosphate (1-16:0, 2-16:1) [Golgi membrane]

2083. 1-phosphatidyl-1D-myo-inositol 3-phosphate (1-16:0, 2-16:1) transport, vacuolar membrane-Golgi membrane (reversible)
   1-phosphatidyl-1D-myo-inositol 3-phosphate (1-16:0, 2-16:1) [Golgi membrane] => 1-phosphatidyl-1D-myo-inositol 3-phosphate (1-16:0, 2-16:1) [vacuolar membrane]

2084. PI 3,5-P2 phosphatase (1-16:1, 2-16:1), vacuolar membrane (No1)
   H2O [vacuolar membrane] + 1-phosphatidyl-1D-myo-inositol 3,5-bisphosphate (1-16:1, 2-16:1) [vacuolar membrane] + 2.5253e-05 prot_P87145 [cytoplasm] + 2.5253e-05 prot_Q7Z9H9 [cytoplasm] => phosphate [vacuolar membrane] + 1-phosphatidyl-1D-myo-inositol 3-phosphate (1-16:1, 2-16:1) [vacuolar membrane]
   Genes: VAC14_SCHPO and FIG4_SCHPO

2085. 1-phosphatidyl-1D-myo-inositol 3-phosphate (1-16:1, 2-16:1) transport, vacuolar membrane-ER membrane
   1-phosphatidyl-1D-myo-inositol 3-phosphate (1-16:1, 2-16:1) [vacuolar membrane] => 1-phosphatidyl-1D-myo-inositol 3-phosphate (1-16:1, 2-16:1) [endoplasmic reticulum membrane]

2086. 1-phosphatidyl-1D-myo-inositol 3-phosphate (1-16:1, 2-16:1) transport, vacuolar membrane-ER membrane (reversible)
   1-phosphatidyl-1D-myo-inositol 3-phosphate (1-16:1, 2-16:1) [endoplasmic reticulum membrane] => 1-phosphatidyl-1D-myo-inositol 3-phosphate (1-16:1, 2-16:1) [vacuolar membrane]

2087. 1-phosphatidyl-1D-myo-inositol 3-phosphate (1-16:1, 2-16:1) transport, vacuolar membrane-Golgi membrane
   1-phosphatidyl-1D-myo-inositol 3-phosphate (1-16:1, 2-16:1) [vacuolar membrane] => 1-phosphatidyl-1D-myo-inositol 3-phosphate (1-16:1, 2-16:1) [Golgi membrane]

2088. 1-phosphatidyl-1D-myo-inositol 3-phosphate (1-16:1, 2-16:1) transport, vacuolar membrane-Golgi membrane (reversible)
   1-phosphatidyl-1D-myo-inositol 3-phosphate (1-16:1, 2-16:1) [Golgi membrane] => 1-phosphatidyl-1D-myo-inositol 3-phosphate (1-16:1, 2-16:1) [vacuolar membrane]

2089. PI 3,5-P2 phosphatase (1-18:0, 2-16:1), vacuolar membrane (No1)
   H2O [vacuolar membrane] + 1-phosphatidyl-1D-myo-inositol 3,5-bisphosphate (1-18:0, 2-16:1) [vacuolar membrane] + 2.5253e-05 prot_P87145 [cytoplasm] + 2.5253e-05 prot_Q7Z9H9 [cytoplasm] => phosphate [vacuolar membrane] + 1-phosphatidyl-1D-myo-inositol 3-phosphate (1-18:0, 2-16:1) [vacuolar membrane]
   Genes: VAC14_SCHPO and FIG4_SCHPO

2090. 1-phosphatidyl-1D-myo-inositol 3-phosphate (1-18:0, 2-16:1) transport, vacuolar membrane-ER membrane
   1-phosphatidyl-1D-myo-inositol 3-phosphate (1-18:0, 2-16:1) [vacuolar membrane] => 1-phosphatidyl-1D-myo-inositol 3-phosphate (1-18:0, 2-16:1) [endoplasmic reticulum membrane]

2091. 1-phosphatidyl-1D-myo-inositol 3-phosphate (1-18:0, 2-16:1) transport, vacuolar membrane-ER membrane (reversible)
   1-phosphatidyl-1D-myo-inositol 3-phosphate (1-18:0, 2-16:1) [endoplasmic reticulum membrane] => 1-phosphatidyl-1D-myo-inositol 3-phosphate (1-18:0, 2-16:1) [vacuolar membrane]

2092. 1-phosphatidyl-1D-myo-inositol 3-phosphate (1-18:0, 2-16:1) transport, vacuolar membrane-Golgi membrane
   1-phosphatidyl-1D-myo-inositol 3-phosphate (1-18:0, 2-16:1) [vacuolar membrane] => 1-phosphatidyl-1D-myo-inositol 3-phosphate (1-18:0, 2-16:1) [Golgi membrane]

2093. 1-phosphatidyl-1D-myo-inositol 3-phosphate (1-18:0, 2-16:1) transport, vacuolar membrane-Golgi membrane (reversible)
   1-phosphatidyl-1D-myo-inositol 3-phosphate (1-18:0, 2-16:1) [Golgi membrane] => 1-phosphatidyl-1D-myo-inositol 3-phosphate (1-18:0, 2-16:1) [vacuolar membrane]

2094. PI 3,5-P2 phosphatase (1-18:1, 2-16:1), vacuolar membrane (No1)
   H2O [vacuolar membrane] + 1-phosphatidyl-1D-myo-inositol 3,5-bisphosphate (1-18:1, 2-16:1) [vacuolar membrane] + 2.5253e-05 prot_P87145 [cytoplasm] + 2.5253e-05 prot_Q7Z9H9 [cytoplasm] => phosphate [vacuolar membrane] + 1-phosphatidyl-1D-myo-inositol 3-phosphate (1-18:1, 2-16:1) [vacuolar membrane]
   Genes: VAC14_SCHPO and FIG4_SCHPO

2095. 1-phosphatidyl-1D-myo-inositol 3-phosphate (1-18:1, 2-16:1) transport, vacuolar membrane-ER membrane
   1-phosphatidyl-1D-myo-inositol 3-phosphate (1-18:1, 2-16:1) [vacuolar membrane] => 1-phosphatidyl-1D-myo-inositol 3-phosphate (1-18:1, 2-16:1) [endoplasmic reticulum membrane]

2096. 1-phosphatidyl-1D-myo-inositol 3-phosphate (1-18:1, 2-16:1) transport, vacuolar membrane-ER membrane (reversible)
   1-phosphatidyl-1D-myo-inositol 3-phosphate (1-18:1, 2-16:1) [endoplasmic reticulum membrane] => 1-phosphatidyl-1D-myo-inositol 3-phosphate (1-18:1, 2-16:1) [vacuolar membrane]

2097. 1-phosphatidyl-1D-myo-inositol 3-phosphate (1-18:1, 2-16:1) transport, vacuolar membrane-Golgi membrane
   1-phosphatidyl-1D-myo-inositol 3-phosphate (1-18:1, 2-16:1) [vacuolar membrane] => 1-phosphatidyl-1D-myo-inositol 3-phosphate (1-18:1, 2-16:1) [Golgi membrane]

2098. 1-phosphatidyl-1D-myo-inositol 3-phosphate (1-18:1, 2-16:1) transport, vacuolar membrane-Golgi membrane (reversible)
   1-phosphatidyl-1D-myo-inositol 3-phosphate (1-18:1, 2-16:1) [Golgi membrane] => 1-phosphatidyl-1D-myo-inositol 3-phosphate (1-18:1, 2-16:1) [vacuolar membrane]

2099. PI 3,5-P2 phosphatase (1-16:0, 2-18:1), vacuolar membrane (No1)
   H2O [vacuolar membrane] + 1-phosphatidyl-1D-myo-inositol 3,5-bisphosphate (1-16:0, 2-18:1) [vacuolar membrane] + 2.5253e-05 prot_P87145 [cytoplasm] + 2.5253e-05 prot_Q7Z9H9 [cytoplasm] => phosphate [vacuolar membrane] + 1-phosphatidyl-1D-myo-inositol 3-phosphate (1-16:0, 2-18:1) [vacuolar membrane]
   Genes: VAC14_SCHPO and FIG4_SCHPO

2100. 1-phosphatidyl-1D-myo-inositol 3-phosphate (1-16:0, 2-18:1) transport, vacuolar membrane-ER membrane
   1-phosphatidyl-1D-myo-inositol 3-phosphate (1-16:0, 2-18:1) [vacuolar membrane] => 1-phosphatidyl-1D-myo-inositol 3-phosphate (1-16:0, 2-18:1) [endoplasmic reticulum membrane]

2101. 1-phosphatidyl-1D-myo-inositol 3-phosphate (1-16:0, 2-18:1) transport, vacuolar membrane-ER membrane (reversible)
   1-phosphatidyl-1D-myo-inositol 3-phosphate (1-16:0, 2-18:1) [endoplasmic reticulum membrane] => 1-phosphatidyl-1D-myo-inositol 3-phosphate (1-16:0, 2-18:1) [vacuolar membrane]

2102. 1-phosphatidyl-1D-myo-inositol 3-phosphate (1-16:0, 2-18:1) transport, vacuolar membrane-Golgi membrane
   1-phosphatidyl-1D-myo-inositol 3-phosphate (1-16:0, 2-18:1) [vacuolar membrane] => 1-phosphatidyl-1D-myo-inositol 3-phosphate (1-16:0, 2-18:1) [Golgi membrane]

2103. 1-phosphatidyl-1D-myo-inositol 3-phosphate (1-16:0, 2-18:1) transport, vacuolar membrane-Golgi membrane (reversible)
   1-phosphatidyl-1D-myo-inositol 3-phosphate (1-16:0, 2-18:1) [Golgi membrane] => 1-phosphatidyl-1D-myo-inositol 3-phosphate (1-16:0, 2-18:1) [vacuolar membrane]

2104. PI 3,5-P2 phosphatase (1-16:1, 2-18:1), vacuolar membrane (No1)
   H2O [vacuolar membrane] + 1-phosphatidyl-1D-myo-inositol 3,5-bisphosphate (1-16:1, 2-18:1) [vacuolar membrane] + 2.5253e-05 prot_P87145 [cytoplasm] + 2.5253e-05 prot_Q7Z9H9 [cytoplasm] => phosphate [vacuolar membrane] + 1-phosphatidyl-1D-myo-inositol 3-phosphate (1-16:1, 2-18:1) [vacuolar membrane]
   Genes: VAC14_SCHPO and FIG4_SCHPO

2105. 1-phosphatidyl-1D-myo-inositol 3-phosphate (1-16:1, 2-18:1) transport, vacuolar membrane-ER membrane
   1-phosphatidyl-1D-myo-inositol 3-phosphate (1-16:1, 2-18:1) [vacuolar membrane] => 1-phosphatidyl-1D-myo-inositol 3-phosphate (1-16:1, 2-18:1) [endoplasmic reticulum membrane]

2106. 1-phosphatidyl-1D-myo-inositol 3-phosphate (1-16:1, 2-18:1) transport, vacuolar membrane-ER membrane (reversible)
   1-phosphatidyl-1D-myo-inositol 3-phosphate (1-16:1, 2-18:1) [endoplasmic reticulum membrane] => 1-phosphatidyl-1D-myo-inositol 3-phosphate (1-16:1, 2-18:1) [vacuolar membrane]

2107. 1-phosphatidyl-1D-myo-inositol 3-phosphate (1-16:1, 2-18:1) transport, vacuolar membrane-Golgi membrane
   1-phosphatidyl-1D-myo-inositol 3-phosphate (1-16:1, 2-18:1) [vacuolar membrane] => 1-phosphatidyl-1D-myo-inositol 3-phosphate (1-16:1, 2-18:1) [Golgi membrane]

2108. 1-phosphatidyl-1D-myo-inositol 3-phosphate (1-16:1, 2-18:1) transport, vacuolar membrane-Golgi membrane (reversible)
   1-phosphatidyl-1D-myo-inositol 3-phosphate (1-16:1, 2-18:1) [Golgi membrane] => 1-phosphatidyl-1D-myo-inositol 3-phosphate (1-16:1, 2-18:1) [vacuolar membrane]

2109. PI 3,5-P2 phosphatase (1-18:0, 2-18:1), vacuolar membrane (No1)
   H2O [vacuolar membrane] + 1-phosphatidyl-1D-myo-inositol 3,5-bisphosphate (1-18:0, 2-18:1) [vacuolar membrane] + 2.5253e-05 prot_P87145 [cytoplasm] + 2.5253e-05 prot_Q7Z9H9 [cytoplasm] => phosphate [vacuolar membrane] + 1-phosphatidyl-1D-myo-inositol 3-phosphate (1-18:0, 2-18:1) [vacuolar membrane]
   Genes: VAC14_SCHPO and FIG4_SCHPO

2110. 1-phosphatidyl-1D-myo-inositol 3-phosphate (1-18:0, 2-18:1) transport, vacuolar membrane-ER membrane
   1-phosphatidyl-1D-myo-inositol 3-phosphate (1-18:0, 2-18:1) [vacuolar membrane] => 1-phosphatidyl-1D-myo-inositol 3-phosphate (1-18:0, 2-18:1) [endoplasmic reticulum membrane]

2111. 1-phosphatidyl-1D-myo-inositol 3-phosphate (1-18:0, 2-18:1) transport, vacuolar membrane-ER membrane (reversible)
   1-phosphatidyl-1D-myo-inositol 3-phosphate (1-18:0, 2-18:1) [endoplasmic reticulum membrane] => 1-phosphatidyl-1D-myo-inositol 3-phosphate (1-18:0, 2-18:1) [vacuolar membrane]

2112. 1-phosphatidyl-1D-myo-inositol 3-phosphate (1-18:0, 2-18:1) transport, vacuolar membrane-Golgi membrane
   1-phosphatidyl-1D-myo-inositol 3-phosphate (1-18:0, 2-18:1) [vacuolar membrane] => 1-phosphatidyl-1D-myo-inositol 3-phosphate (1-18:0, 2-18:1) [Golgi membrane]

2113. 1-phosphatidyl-1D-myo-inositol 3-phosphate (1-18:0, 2-18:1) transport, vacuolar membrane-Golgi membrane (reversible)
   1-phosphatidyl-1D-myo-inositol 3-phosphate (1-18:0, 2-18:1) [Golgi membrane] => 1-phosphatidyl-1D-myo-inositol 3-phosphate (1-18:0, 2-18:1) [vacuolar membrane]

2114. PI 3,5-P2 phosphatase (1-18:1, 2-18:1), vacuolar membrane (No1)
   H2O [vacuolar membrane] + 1-phosphatidyl-1D-myo-inositol 3,5-bisphosphate (1-18:1, 2-18:1) [vacuolar membrane] + 2.5253e-05 prot_P87145 [cytoplasm] + 2.5253e-05 prot_Q7Z9H9 [cytoplasm] => phosphate [vacuolar membrane] + 1-phosphatidyl-1D-myo-inositol 3-phosphate (1-18:1, 2-18:1) [vacuolar membrane]
   Genes: VAC14_SCHPO and FIG4_SCHPO

2115. 1-phosphatidyl-1D-myo-inositol 3-phosphate (1-18:1, 2-18:1) transport, vacuolar membrane-ER membrane
   1-phosphatidyl-1D-myo-inositol 3-phosphate (1-18:1, 2-18:1) [vacuolar membrane] => 1-phosphatidyl-1D-myo-inositol 3-phosphate (1-18:1, 2-18:1) [endoplasmic reticulum membrane]

2116. 1-phosphatidyl-1D-myo-inositol 3-phosphate (1-18:1, 2-18:1) transport, vacuolar membrane-ER membrane (reversible)
   1-phosphatidyl-1D-myo-inositol 3-phosphate (1-18:1, 2-18:1) [endoplasmic reticulum membrane] => 1-phosphatidyl-1D-myo-inositol 3-phosphate (1-18:1, 2-18:1) [vacuolar membrane]

2117. 1-phosphatidyl-1D-myo-inositol 3-phosphate (1-18:1, 2-18:1) transport, vacuolar membrane-Golgi membrane
   1-phosphatidyl-1D-myo-inositol 3-phosphate (1-18:1, 2-18:1) [vacuolar membrane] => 1-phosphatidyl-1D-myo-inositol 3-phosphate (1-18:1, 2-18:1) [Golgi membrane]

2118. 1-phosphatidyl-1D-myo-inositol 3-phosphate (1-18:1, 2-18:1) transport, vacuolar membrane-Golgi membrane (reversible)
   1-phosphatidyl-1D-myo-inositol 3-phosphate (1-18:1, 2-18:1) [Golgi membrane] => 1-phosphatidyl-1D-myo-inositol 3-phosphate (1-18:1, 2-18:1) [vacuolar membrane]

2119. draw_prot_P87170
   24.3966 prot_pool => prot_P87170  (cytoplasm)
   Genes: DGK1_SCHPO

2120. draw_prot_P87171
   37.3377 prot_pool => prot_P87171  (cytoplasm)
   Genes: KPR5_SCHPO

2121. draw_prot_P87172
   51.7775 prot_pool => prot_P87172  (cytoplasm)
   Genes: GPI3_SCHPO

2122. draw_prot_P87214
   28.5151 prot_pool => prot_P87214  (cytoplasm)
   Genes: HEM4_SCHPO

2123. draw_prot_P87228
   50.8824 prot_pool => prot_P87228  (cytoplasm)
   Genes: SERA_SCHPO

2124. draw_prot_P87230
   33.8874 prot_pool => prot_P87230  (cytoplasm)
   Genes: COQ5_SCHPO

2125. draw_prot_P87305
   23.5675 prot_pool => prot_P87305  (cytoplasm)
   Genes: CHAC_SCHPO

2126. draw_prot_Q00472
   32.7934 prot_pool => prot_Q00472  (cytoplasm)
   Genes: PNPP_SCHPO

2127. 4-nitrophenyl phosphate phosphohydrolase (No1)
   H2O + 4-nitrophenyl phosphate + 2.572e-06 prot_Q00472 => H+ + phosphate + 4-nitrophenol  (cytoplasm)
   Genes: PNPP_SCHPO

2128. 4-nitrophenyl phosphate phosphohydrolase (reversible) (No1)
   H+ + phosphate + 4-nitrophenol + 2.572e-06 prot_Q00472 => H2O + 4-nitrophenyl phosphate  (cytoplasm)
   Genes: PNPP_SCHPO

2129. draw_prot_Q01682
   52.1181 prot_pool => prot_Q01682  (cytoplasm)
   Genes: PPA2_SCHPO

2130. draw_prot_Q02787
   47.8761 prot_pool => prot_Q02787  (cytoplasm)
   Genes: PURA_SCHPO

2131. draw_prot_Q03319
   80.6046 prot_pool => prot_Q03319  (cytoplasm)
   Genes: PRH1_SCHPO

2132. draw_prot_Q09154
   24.7402 prot_pool => prot_Q09154  (cytoplasm)
   Genes: UCRI_SCHPO

2133. draw_prot_Q09171
   39.6232 prot_pool => prot_Q09171  (cytoplasm)
   Genes: ODPB_SCHPO

2134. draw_prot_Q09179
   40.0177 prot_pool => prot_Q09179  (cytoplasm)
   Genes: GLNA_SCHPO

2135. draw_prot_Q09190
   14.8918 prot_pool => prot_Q09190  (cytoplasm)
   Genes: CDD_SCHPO

2136. draw_prot_Q09195
   48.5595 prot_pool => prot_Q09195  (cytoplasm)
   Genes: ERG24_SCHPO

2137. draw_prot_Q09669
   45.5269 prot_pool => prot_Q09669  (cytoplasm)
   Genes: ADH4_SCHPO

2138. draw_prot_Q09672
   29.1112 prot_pool => prot_Q09672  (cytoplasm)
   Genes: PANB_SCHPO

2139. draw_prot_Q09673
   31.8764 prot_pool => prot_Q09673  (cytoplasm)
   Genes: PANC_SCHPO

2140. draw_prot_Q09675
   26.1162 prot_pool => prot_Q09675  (cytoplasm)
   Genes: HSP32_SCHPO

2141. draw_prot_Q09687
   56.3467 prot_pool => prot_Q09687  (cytoplasm)
   Genes: AGM1_SCHPO

2142. draw_prot_Q09692
   44.91 prot_pool => prot_Q09692  (cytoplasm)
   Genes: SYWC_SCHPO

2143. draw_prot_Q09694
   41.3923 prot_pool => prot_Q09694  (cytoplasm)
   Genes: LYS1_SCHPO

2144. draw_prot_Q09706
   157.73 prot_pool => prot_Q09706  (cytoplasm)
   Genes: PLD1_SCHPO

2145. draw_prot_Q09711
   22.0328 prot_pool => prot_Q09711  (cytoplasm)
   Genes: NCS1_SCHPO

2146. draw_prot_Q09712
   53.607 prot_pool => prot_Q09712  (cytoplasm)
   Genes: GPI18_SCHPO

2147. draw_prot_Q09736
   56.3307 prot_pool => prot_Q09736  (cytoplasm)
   Genes: CP51_SCHPO

2148. draw_prot_Q09737
   63.2929 prot_pool => prot_Q09737  (cytoplasm)
   Genes: PDC1_SCHPO

2149. draw_prot_Q09740
   77.3209 prot_pool => prot_Q09740  (cytoplasm)
   Genes: GFA1_SCHPO

2150. draw_prot_Q09741
   33.1495 prot_pool => prot_Q09741  (cytoplasm)
   Genes: SPEE_SCHPO

2151. draw_prot_Q09748
   87.0079 prot_pool => prot_Q09748  (cytoplasm)
   Genes: DNM1_SCHPO

2152. draw_prot_Q09751
   34.4094 prot_pool => prot_Q09751  (cytoplasm)
   Genes: LGUL_SCHPO

2153. draw_prot_Q09755
   39.7599 prot_pool => prot_Q09755  (cytoplasm)
   Genes: AROF_SCHPO

2154. draw_prot_Q09756
   53.5973 prot_pool => prot_Q09756  (cytoplasm)
   Genes: HXK1_SCHPO

2155. draw_prot_Q09758
   68.2333 prot_pool => prot_Q09758  (cytoplasm)
   Genes: YA71_SCHPO

2156. draw_prot_Q09768
   76.5223 prot_pool => prot_Q09768  (cytoplasm)
   Genes: GSH1_SCHPO

2157. draw_prot_Q09770
   58.9154 prot_pool => prot_Q09770  (cytoplasm)
   Genes: AGM2_SCHPO

2158. draw_prot_Q09780
   43.4064 prot_pool => prot_Q09780  (cytoplasm)
   Genes: KIME_SCHPO

2159. draw_prot_Q09785
   114.233 prot_pool => prot_Q09785  (cytoplasm)
   Genes: GCSP_SCHPO

2160. draw_prot_Q09790
   23.7239 prot_pool => prot_Q09790  (cytoplasm)
   Genes: APS1_SCHPO

2161. draw_prot_Q09794
   248.306 prot_pool => prot_Q09794  (cytoplasm)
   Genes: PYR1_SCHPO

2162. draw_prot_Q09816
   33.8475 prot_pool => prot_Q09816  (cytoplasm)
   Genes: MTAP_SCHPO

2163. draw_prot_Q09828
   100.885 prot_pool => prot_Q09828  (cytoplasm)
   Genes: SYLM_SCHPO

2164. draw_prot_Q09836
   31.3809 prot_pool => prot_Q09836  (cytoplasm)
   Genes: ATP10_SCHPO

2165. draw_prot_Q09837
   62.1997 prot_pool => prot_Q09837  (cytoplasm)
   Genes: SMP3_SCHPO

2166. draw_prot_Q09845
   40.8739 prot_pool => prot_Q09845  (cytoplasm)
   Genes: GPD2_SCHPO

2167. draw_prot_Q09850
   77.947 prot_pool => prot_Q09850  (cytoplasm)
   Genes: ENG2_SCHPO

2168. draw_prot_Q09851
   32.7303 prot_pool => prot_Q09851  (cytoplasm)
   Genes: AYR1_SCHPO

2169. draw_prot_Q09859
   19.4367 prot_pool => prot_Q09859  (cytoplasm)
   Genes: MSRA_SCHPO

2170. draw_prot_Q09860
   85.554 prot_pool => prot_Q09860  (cytoplasm)
   Genes: SYC_SCHPO

2171. draw_prot_Q09878
   111.352 prot_pool => prot_Q09878  (cytoplasm)
   Genes: MET10_SCHPO

2172. draw_prot_Q09891
   159.354 prot_pool => prot_Q09891  (cytoplasm)
   Genes: ATCX_SCHPO

2173. draw_prot_Q09899
   36.8265 prot_pool => prot_Q09899  (cytoplasm)
   Genes: HEM3_SCHPO

2174. draw_prot_Q09901
   111.043 prot_pool => prot_Q09901  (cytoplasm)
   Genes: YAJ1_SCHPO

2175. sucrose glucohydrolase (No2)
   8.0985e-08 prot_Q09901 + pmet_r_4317 => D-fructose + D-glucose  (cytoplasm)
   Genes: YAJ1_SCHPO

2176. sucrose glucohydrolase (reversible) (arm)
   D-fructose + D-glucose => pmet_r_4317_REV  (cytoplasm)
   Genes: MALT_SCHPO or YAJ1_SCHPO or AGLU_SCHPO or YFZB_SCHPO

2177. sucrose glucohydrolase (reversible) (No1)
   2.3721e-07 prot_Q9P6J3 + pmet_r_4317_REV => H2O + sucrose  (cytoplasm)
   Genes: MALT_SCHPO

2178. stachyose synthase, EC 2.4.1.-
   sucrose + stachyose => 2 raffinose  (cytoplasm)
   Note: NOTES: metabolites observed in metabolomics data (PR #156)

2179. Raffinose galactohydrolase (No1)
   H2O + raffinose + 4.7402e-07 prot_Q9URZ0 => D-galactose + sucrose  (cytoplasm)
   Genes: AGAL_SCHPO

2180. sucrose glucohydrolase (arm)
   H2O + sucrose => pmet_r_4317  (cytoplasm)
   Genes: MALT_SCHPO or YAJ1_SCHPO or AGLU_SCHPO or YFZB_SCHPO

2181. sucrose glucohydrolase (No1)
   3.2873e-07 prot_Q9P6J3 + pmet_r_4317 => D-fructose + D-glucose  (cytoplasm)
   Genes: MALT_SCHPO

2182. beta-glucosidase (methyl-alpha-D-glucoside) (reversible), EC 3.2.1.21
   D-glucose + methanol => H2O + methyl alpha-D-glucopyranoside  (cytoplasm)
   Note: NOTES: added after the Biolog update (PR #149); seed:rxn09978;methyl alpha-D-glucopyranoside_C Source

2183. beta-glucosidase (methyl-alpha-D-glucoside), EC 3.2.1.21
   H2O + methyl alpha-D-glucopyranoside => D-glucose + methanol  (cytoplasm)
   Note: NOTES: added after the Biolog update (PR #149); seed:rxn09978;methyl alpha-D-glucopyranoside_C Source

2184. Isomaltose 6-alpha-D-glucanohydrolase (reversible) (No1)
   D-glucose + alpha-D-Glucose + 2.3721e-07 prot_Q9P6J3 => H2O + Isomaltose  (cytoplasm)
   Genes: MALT_SCHPO

2185. Isomaltose 6-alpha-D-glucanohydrolase (No1)
   H2O + Isomaltose + 1.286e-06 prot_Q9P6J3 => D-glucose + alpha-D-Glucose  (cytoplasm)
   Genes: MALT_SCHPO

2186. Dextrin 6-alpha-D-glucanohydrolase (reversible) (No1)
   2 D-glucose + 2.3721e-07 prot_Q9P6J3 => 2 H2O + Dextrin  (cytoplasm)
   Genes: MALT_SCHPO

2187. Dextrin 6-alpha-D-glucanohydrolase (No1)
   2 H2O + Dextrin + 2.3721e-07 prot_Q9P6J3 => 2 D-glucose  (cytoplasm)
   Genes: MALT_SCHPO

2188. Oligo-1,6-glucosidase IMA2 (EC 3.2.1.10) (Alpha-glucosidase) (Isomaltase 2) (reversible) (No1)
   2 alpha-D-Glucose + 2.3721e-07 prot_Q9P6J3 => H2O + Starch  (cytoplasm)
   Genes: MALT_SCHPO

2189. Oligo-1,6-glucosidase IMA2 (EC 3.2.1.10) (Alpha-glucosidase) (Isomaltase 2) (No1)
   H2O + Starch + 1.7042e-06 prot_Q9P6J3 => 2 alpha-D-Glucose  (cytoplasm)
   Genes: MALT_SCHPO

2190. Methanol diffusion
   methanol [cytoplasm] => methanol [extracellular]
   Note: NOTES: added after the Biolog update (PR #149); rhea:34871;methyl alpha-D-glucopyranoside_C Source

2191. Methanol diffusion (reversible)
   methanol [extracellular] => methanol [cytoplasm]
   Note: NOTES: added after the Biolog update (PR #149); rhea:34871;methyl alpha-D-glucopyranoside_C Source

2192. alpha-Methyl-D-glucoside transport via proton symport (reversible)
   H+ [cytoplasm] + methyl alpha-D-glucopyranoside [cytoplasm] => H+ [extracellular] + methyl alpha-D-glucopyranoside [extracellular]
   Note: NOTES: added after the Biolog update (PR #149); seed:rxn12524;methyl alpha-D-glucopyranoside_C Source

2193. alpha-Methyl-D-glucoside transport via proton symport
   H+ [extracellular] + methyl alpha-D-glucopyranoside [extracellular] => H+ [cytoplasm] + methyl alpha-D-glucopyranoside [cytoplasm]
   Note: NOTES: added after the Biolog update (PR #149); seed:rxn12524;methyl alpha-D-glucopyranoside_C Source

2194. sucrose glucohydrolase (No3)
   3.2873e-07 prot_Q9C0Y4 + pmet_r_4317 => D-fructose + D-glucose  (cytoplasm)
   Genes: AGLU_SCHPO

2195. sucrose glucohydrolase (No4)
   8.0985e-08 prot_Q9URX4 + pmet_r_4317 => D-fructose + D-glucose  (cytoplasm)
   Genes: YFZB_SCHPO

2196. MNXR122225 (No1)
   2 raffinose + 9.4805e-07 prot_Q9URZ0 => sucrose + stachyose  (cytoplasm)
   Genes: AGAL_SCHPO

2197. a-galactosidase (stachyose) (No1)
   H2O + stachyose + 4.5914e-05 prot_Q9URZ0 => D-galactose + raffinose  (cytoplasm)
   Genes: AGAL_SCHPO

2198. MNXR122224 (No1)
   2 stachyose + 9.1827e-05 prot_Q9URZ0 => raffinose + verbascose  (cytoplasm)
   Genes: AGAL_SCHPO

2199. sucrose glucohydrolase (reversible) (No2)
   2.3721e-07 prot_Q09901 + pmet_r_4317_REV => H2O + sucrose  (cytoplasm)
   Genes: YAJ1_SCHPO

2200. sucrose glucohydrolase (reversible) (No3)
   2.3721e-07 prot_Q9C0Y4 + pmet_r_4317_REV => H2O + sucrose  (cytoplasm)
   Genes: AGLU_SCHPO

2201. sucrose glucohydrolase (reversible) (No4)
   2.3721e-07 prot_Q9URX4 + pmet_r_4317_REV => H2O + sucrose  (cytoplasm)
   Genes: YFZB_SCHPO

2202. draw_prot_Q09913
   37.9648 prot_pool => prot_Q09913  (cytoplasm)
   Genes: ALLC_SCHPO

2203. draw_prot_Q09918
   27.9067 prot_pool => prot_Q09918  (cytoplasm)
   Genes: HSP35_SCHPO

2204. draw_prot_Q09920
   69.9068 prot_pool => prot_Q09920  (cytoplasm)
   Genes: FIO1_SCHPO

2205. draw_prot_Q09925
   67.5181 prot_pool => prot_Q09925  (cytoplasm)
   Genes: LCB2_SCHPO

2206. draw_prot_Q10062
   53.4616 prot_pool => prot_Q10062  (cytoplasm)
   Genes: PPOX_SCHPO

2207. draw_prot_Q10066
   35.7035 prot_pool => prot_Q10066  (cytoplasm)
   Genes: ARGI2_SCHPO

2208. draw_prot_Q10088
   42.8789 prot_pool => prot_Q10088  (cytoplasm)
   Genes: SPEB1_SCHPO

2209. draw_prot_Q10104
   53.9783 prot_pool => prot_Q10104  (cytoplasm)
   Genes: GLYM_SCHPO

2210. draw_prot_Q10132
   27.1077 prot_pool => prot_Q10132  (cytoplasm)
   Genes: IDI1_SCHPO

2211. draw_prot_Q10135
   142.489 prot_pool => prot_Q10135  (cytoplasm)
   Genes: LSD2_SCHPO

2212. spermidine:(acceptor) oxidoreductase (No1)
   pmet_r_4880 + 2.4757e-08 prot_Q10135 => 4-aminobutanal + hydrogen peroxide + trimethylenediamine  (cytoplasm)
   Genes: LSD2_SCHPO

2213. draw_prot_Q10142
   47.444 prot_pool => prot_Q10142  (cytoplasm)
   Genes: AUR1_SCHPO

2214. draw_prot_Q10153
   26.9236 prot_pool => prot_Q10153  (cytoplasm)
   Genes: PIS_SCHPO

2215. draw_prot_Q10166
   35.6794 prot_pool => prot_Q10166  (cytoplasm)
   Genes: YAUB_SCHPO

2216. arabinose reductase (D-arabinose) (No1)
   D-arabinose + H+ + NADPH + 2.073e-05 prot_Q10166 => NADP(+) + D-arabinitol  (cytoplasm)
   Genes: YAUB_SCHPO

2217. D-arabinitol:NAT 4-oxidoreductase, EC 1.1.1.11
   NAD + D-arabinitol => D-xylulose + H+ + NADH  (cytoplasm)
   Note: NOTES: added after the Biolog update (PR #149); rhea:17921;D-arabinose_C Source

2218. draw_prot_Q10174
   53.1898 prot_pool => prot_Q10174  (cytoplasm)
   Genes: YAV5_SCHPO

2219. draw_prot_Q10179
   74.0044 prot_pool => prot_Q10179  (cytoplasm)
   Genes: SYG_SCHPO

2220. draw_prot_Q10184
   29.3452 prot_pool => prot_Q10184  (cytoplasm)
   Genes: HIS4_SCHPO

2221. draw_prot_Q10185
   166.936 prot_pool => prot_Q10185  (cytoplasm)
   Genes: ABC2_SCHPO

2222. draw_prot_Q10208
   55.5144 prot_pool => prot_Q10208  (cytoplasm)
   Genes: KPYK_SCHPO

2223. draw_prot_Q10215
   16.1852 prot_pool => prot_Q10215  (cytoplasm)
   Genes: RDL_SCHPO

2224. draw_prot_Q10217
   12.5192 prot_pool => prot_Q10217  (cytoplasm)
   Genes: ACPM_SCHPO

2225. draw_prot_Q10231
   82.8176 prot_pool => prot_Q10231  (cytoplasm)
   Genes: ERG7_SCHPO

2226. draw_prot_Q10242
   21.6475 prot_pool => prot_Q10242  (cytoplasm)
   Genes: GNTK_SCHPO

2227. ATP:D-Gluconate 6-phosphotransferase (No1)
   ATP + D-gluconate + 2.924e-05 prot_Q10242 => 6-phospho-D-gluconate + ADP + H+  (cytoplasm)
   Genes: GNTK_SCHPO

2228. ATP:D-Gluconate 6-phosphotransferase, EC 2.7.1.12
   6-phospho-D-gluconate + ADP + H+ => ATP + D-gluconate  (cytoplasm)
   Note: NOTES: metabolites observed in metabolomics data (PR #156)

2229. 6-phosphogluconate phosphatase, EC 3.1.3.-, 3.1.3.2, 3.1.3.29
   6-phospho-D-gluconate => phosphate + D-gluconate  (cytoplasm)
   Note: NOTES: metabolites observed in metabolomics data (PR #156)

2230. 6-Phospho-D-gluconate transport in/out via proton symport (reversible)
   6-phospho-D-gluconate [cytoplasm] + H+ [cytoplasm] => H+ [extracellular] + 6-phospho-D-gluconate [extracellular]
   Note: NOTES: added after the Biolog update (PR #149); seed:rxn05482;6-phospho-D-gluconate_P Source

2231. 6-Phospho-D-gluconate transport in/out via proton symport
   H+ [extracellular] + 6-phospho-D-gluconate [extracellular] => 6-phospho-D-gluconate [cytoplasm] + H+ [cytoplasm]
   Note: NOTES: added after the Biolog update (PR #149); seed:rxn05482;6-phospho-D-gluconate_P Source

2232. draw_prot_Q10245
   37.307 prot_pool => prot_Q10245  (cytoplasm)
   Genes: MKAR_SCHPO

2233. draw_prot_Q10251
   119.929 prot_pool => prot_Q10251  (cytoplasm)
   Genes: IF2P_SCHPO

2234. draw_prot_Q10252
   39.6981 prot_pool => prot_Q10252  (cytoplasm)
   Genes: COQ2_SCHPO

2235. draw_prot_Q10254
   52.2784 prot_pool => prot_Q10254  (cytoplasm)
   Genes: ALG10_SCHPO

2236. draw_prot_Q10258
   69.0115 prot_pool => prot_Q10258  (cytoplasm)
   Genes: MTHR1_SCHPO

2237. draw_prot_Q10269
   63.0977 prot_pool => prot_Q10269  (cytoplasm)
   Genes: AREH1_SCHPO

2238. draw_prot_Q10270
   30.5604 prot_pool => prot_Q10270  (cytoplasm)
   Genes: MET16_SCHPO

2239. draw_prot_Q10276
   52.5355 prot_pool => prot_Q10276  (cytoplasm)
   Genes: KICH_SCHPO

2240. draw_prot_Q10283
   114.876 prot_pool => prot_Q10283  (cytoplasm)
   Genes: HMDH_SCHPO

2241. draw_prot_Q10287
   199.668 prot_pool => prot_Q10287  (cytoplasm)
   Genes: BGS1_SCHPO

2242. draw_prot_Q10289
   202.167 prot_pool => prot_Q10289  (cytoplasm)
   Genes: FAS2_SCHPO

2243. draw_prot_Q10306
   54.1606 prot_pool => prot_Q10306  (cytoplasm)
   Genes: CISY_SCHPO

2244. draw_prot_Q10309
   116.587 prot_pool => prot_Q10309  (cytoplasm)
   Genes: YD56_SCHPO

2245. phosphatidyl-L-serine (1-16:0, 2-16:1) transport, ER membrane-Golgi membrane (No1)
   pmet_r_3813 [endoplasmic reticulum membrane] + 2.3721e-07 prot_Q10309 [cytoplasm] => phosphatidyl-L-serine (1-16:0, 2-16:1) [Golgi membrane]
   Genes: YD56_SCHPO

2246. phosphatidyl-L-serine (1-16:0, 2-16:1) transport, ER membrane-Golgi membrane (reversible) (arm)
   phosphatidyl-L-serine (1-16:0, 2-16:1) => pmet_r_3813_REV  (Golgi membrane)
   Genes: YD56_SCHPO or YFRD_SCHPO

2247. phosphatidyl-L-serine (1-16:0, 2-16:1) transport, ER membrane-Golgi membrane (reversible) (No1)
   2.3721e-07 prot_Q10309 [cytoplasm] + pmet_r_3813_REV [Golgi membrane] => phosphatidyl-L-serine (1-16:0, 2-16:1) [endoplasmic reticulum membrane]
   Genes: YD56_SCHPO

2248. phosphatidyl-L-serine (1-16:0, 2-16:1) [endoplasmic reticulum membrane] SLIME rxn
   phosphatidyl-L-serine (1-16:0, 2-16:1) [endoplasmic reticulum membrane] => 0.733964 phosphatidyl-L-serine backbone [endoplasmic reticulum membrane] + 0.256429 C16:0 chain [cytoplasm] + 0.254413 C16:1 chain [cytoplasm]
   Note: NOTES: pseudo-reaction part of the SLIMEr formalism (PR #112); units in mg/gDWh

2249. phosphatidyl-L-serine transport, ER membrane-cytoplasm
   phosphatidyl-L-serine backbone [endoplasmic reticulum membrane] => phosphatidyl-L-serine backbone [cytoplasm]
   Note: NOTES: pseudo-reaction part of the SLIMEr formalism (PR #112); units in mg/gDWh

2250. phosphatidyl-L-serine transport, ER membrane-cytoplasm (reversible)
   phosphatidyl-L-serine backbone [cytoplasm] => phosphatidyl-L-serine backbone [endoplasmic reticulum membrane]
   Note: NOTES: pseudo-reaction part of the SLIMEr formalism (PR #112); units in mg/gDWh

2251. phosphatidyl-L-serine (1-16:0, 2-16:1) transport, ER membrane-mitochondrial membrane
   phosphatidyl-L-serine (1-16:0, 2-16:1) [endoplasmic reticulum membrane] => phosphatidyl-L-serine (1-16:0, 2-16:1) [mitochondrial membrane]

2252. phosphatidyl-L-serine (1-16:0, 2-16:1) transport, ER membrane-mitochondrial membrane (reversible)
   phosphatidyl-L-serine (1-16:0, 2-16:1) [mitochondrial membrane] => phosphatidyl-L-serine (1-16:0, 2-16:1) [endoplasmic reticulum membrane]

2253. phosphatidyl-L-serine (1-16:0, 2-16:1) transport, ER membrane-vacuolar membrane
   phosphatidyl-L-serine (1-16:0, 2-16:1) [endoplasmic reticulum membrane] => phosphatidyl-L-serine (1-16:0, 2-16:1) [vacuolar membrane]

2254. phosphatidyl-L-serine (1-16:0, 2-16:1) transport, ER membrane-vacuolar membrane (reversible)
   phosphatidyl-L-serine (1-16:0, 2-16:1) [vacuolar membrane] => phosphatidyl-L-serine (1-16:0, 2-16:1) [endoplasmic reticulum membrane]

2255. phosphatidyl-L-serine (1-16:0, 2-16:1) transport, ER membrane-Golgi membrane (arm)
   phosphatidyl-L-serine (1-16:0, 2-16:1) => pmet_r_3813  (endoplasmic reticulum membrane)
   Genes: YD56_SCHPO or YFRD_SCHPO

2256. phosphatidyl-L-serine (1-16:0, 2-16:1) transport, ER membrane-Golgi membrane (No2)
   pmet_r_3813 [endoplasmic reticulum membrane] + 2.3721e-07 prot_Q9UT43 [cytoplasm] => phosphatidyl-L-serine (1-16:0, 2-16:1) [Golgi membrane]
   Genes: YFRD_SCHPO

2257. phosphatidyl-L-serine (1-16:0, 2-16:1) transport, ER membrane-cell envelope (No1)
   phosphatidyl-L-serine (1-16:0, 2-16:1) [endoplasmic reticulum membrane] + 2.3721e-07 prot_Q10309 [cytoplasm] => phosphatidyl-L-serine (1-16:0, 2-16:1) [cell envelope]
   Genes: YD56_SCHPO

2258. phosphatidyl-L-serine (1-16:0, 2-16:1) transport, ER membrane-cell envelope (reversible) (No1)
   phosphatidyl-L-serine (1-16:0, 2-16:1) [cell envelope] + 2.3721e-07 prot_Q10309 [cytoplasm] => phosphatidyl-L-serine (1-16:0, 2-16:1) [endoplasmic reticulum membrane]
   Genes: YD56_SCHPO

2259. phosphatidyl-L-serine (1-16:0, 2-16:1) transport, ER membrane-Golgi membrane (reversible) (No2)
   2.3721e-07 prot_Q9UT43 [cytoplasm] + pmet_r_3813_REV [Golgi membrane] => phosphatidyl-L-serine (1-16:0, 2-16:1) [endoplasmic reticulum membrane]
   Genes: YFRD_SCHPO

2260. phosphatidyl-L-serine (1-16:1, 2-16:1) transport, ER membrane-Golgi membrane (No1)
   2.3721e-07 prot_Q10309 [cytoplasm] + pmet_r_3814 [endoplasmic reticulum membrane] => phosphatidyl-L-serine (1-16:1, 2-16:1) [Golgi membrane]
   Genes: YD56_SCHPO

2261. phosphatidyl-L-serine (1-16:1, 2-16:1) transport, ER membrane-Golgi membrane (reversible) (arm)
   phosphatidyl-L-serine (1-16:1, 2-16:1) => pmet_r_3814_REV  (Golgi membrane)
   Genes: YD56_SCHPO or YFRD_SCHPO

2262. phosphatidyl-L-serine (1-16:1, 2-16:1) transport, ER membrane-Golgi membrane (reversible) (No1)
   2.3721e-07 prot_Q10309 [cytoplasm] + pmet_r_3814_REV [Golgi membrane] => phosphatidyl-L-serine (1-16:1, 2-16:1) [endoplasmic reticulum membrane]
   Genes: YD56_SCHPO

2263. phosphatidyl-L-serine (1-16:1, 2-16:1) [endoplasmic reticulum membrane] SLIME rxn
   phosphatidyl-L-serine (1-16:1, 2-16:1) [endoplasmic reticulum membrane] => 0.731948 phosphatidyl-L-serine backbone [endoplasmic reticulum membrane] + 0.508826 C16:1 chain [cytoplasm]
   Note: NOTES: pseudo-reaction part of the SLIMEr formalism (PR #112); units in mg/gDWh

2264. phosphatidyl-L-serine (1-16:1, 2-16:1) transport, ER membrane-mitochondrial membrane
   phosphatidyl-L-serine (1-16:1, 2-16:1) [endoplasmic reticulum membrane] => phosphatidyl-L-serine (1-16:1, 2-16:1) [mitochondrial membrane]

2265. phosphatidyl-L-serine (1-16:1, 2-16:1) transport, ER membrane-mitochondrial membrane (reversible)
   phosphatidyl-L-serine (1-16:1, 2-16:1) [mitochondrial membrane] => phosphatidyl-L-serine (1-16:1, 2-16:1) [endoplasmic reticulum membrane]

2266. phosphatidyl-L-serine (1-16:1, 2-16:1) transport, ER membrane-vacuolar membrane
   phosphatidyl-L-serine (1-16:1, 2-16:1) [endoplasmic reticulum membrane] => phosphatidyl-L-serine (1-16:1, 2-16:1) [vacuolar membrane]

2267. phosphatidyl-L-serine (1-16:1, 2-16:1) transport, ER membrane-vacuolar membrane (reversible)
   phosphatidyl-L-serine (1-16:1, 2-16:1) [vacuolar membrane] => phosphatidyl-L-serine (1-16:1, 2-16:1) [endoplasmic reticulum membrane]

2268. phosphatidyl-L-serine (1-16:1, 2-16:1) transport, ER membrane-Golgi membrane (arm)
   phosphatidyl-L-serine (1-16:1, 2-16:1) => pmet_r_3814  (endoplasmic reticulum membrane)
   Genes: YD56_SCHPO or YFRD_SCHPO

2269. phosphatidyl-L-serine (1-16:1, 2-16:1) transport, ER membrane-Golgi membrane (No2)
   2.3721e-07 prot_Q9UT43 [cytoplasm] + pmet_r_3814 [endoplasmic reticulum membrane] => phosphatidyl-L-serine (1-16:1, 2-16:1) [Golgi membrane]
   Genes: YFRD_SCHPO

2270. phosphatidyl-L-serine (1-16:1, 2-16:1) transport, ER membrane-cell envelope (No1)
   phosphatidyl-L-serine (1-16:1, 2-16:1) [endoplasmic reticulum membrane] + 2.3721e-07 prot_Q10309 [cytoplasm] => phosphatidyl-L-serine (1-16:1, 2-16:1) [cell envelope]
   Genes: YD56_SCHPO

2271. phosphatidyl-L-serine (1-16:1, 2-16:1) transport, ER membrane-cell envelope (reversible) (No1)
   phosphatidyl-L-serine (1-16:1, 2-16:1) [cell envelope] + 2.3721e-07 prot_Q10309 [cytoplasm] => phosphatidyl-L-serine (1-16:1, 2-16:1) [endoplasmic reticulum membrane]
   Genes: YD56_SCHPO

2272. phosphatidyl-L-serine (1-16:1, 2-16:1) transport, ER membrane-Golgi membrane (reversible) (No2)
   2.3721e-07 prot_Q9UT43 [cytoplasm] + pmet_r_3814_REV [Golgi membrane] => phosphatidyl-L-serine (1-16:1, 2-16:1) [endoplasmic reticulum membrane]
   Genes: YFRD_SCHPO

2273. phosphatidyl-L-serine (1-18:0, 2-16:1) transport, ER membrane-Golgi membrane (No1)
   2.3721e-07 prot_Q10309 [cytoplasm] + pmet_r_3815 [endoplasmic reticulum membrane] => phosphatidyl-L-serine (1-18:0, 2-16:1) [Golgi membrane]
   Genes: YD56_SCHPO

2274. phosphatidyl-L-serine (1-18:0, 2-16:1) transport, ER membrane-Golgi membrane (reversible) (arm)
   phosphatidyl-L-serine (1-18:0, 2-16:1) => pmet_r_3815_REV  (Golgi membrane)
   Genes: YD56_SCHPO or YFRD_SCHPO

2275. phosphatidyl-L-serine (1-18:0, 2-16:1) transport, ER membrane-Golgi membrane (reversible) (No1)
   2.3721e-07 prot_Q10309 [cytoplasm] + pmet_r_3815_REV [Golgi membrane] => phosphatidyl-L-serine (1-18:0, 2-16:1) [endoplasmic reticulum membrane]
   Genes: YD56_SCHPO